Protein homeostasis > proteolysis > serine-type peptidase activities > chloroplast Clp-type protease complex > chaperone component ClpD
Durio zibethinus, MapMan bin assignment (PLAZA 5.0)

Identifier: 19.4.2.9.5
Parent bin: Protein homeostasis > proteolysis > serine-type peptidase activities > chloroplast Clp-type protease complex

Genes assigned to this bin (2):
- Duzib084G1075
- Duzib205G1005
